Organism: Rattus norvegicus (translated from human by orthology)

Regulation collected from pathway and interaction resources:
1. Igdcc4 acts on [this gene product] [Cellinker; PMID 32589946]
2. Signalling regulators without a cited paper, each activates [this gene product]: Ppp1ca, Prkg1 [KEGG]
3. Signalling regulators without a cited paper, each activates (majority of sources) or inhibits [this gene product]: Prkaca [KEGG]
4. Foxp3 regulates transcription of [this gene product] [HTRIdb; PMID 20554955]
5. Hira represses transcription of [this gene product] [TRRUST; PMID 9809417]
6. Binding partners, no direction known: D3ZGG0 [KEGG]; Ddx25 [KEGG]; Thra [KEGG]

Target: Plb1
Identifier: O54728
Protein name: Phospholipase B1, membrane-associated